Organism: Flavobacterium salmonis. Proteins placed by automatic annotation (unreviewed entries).

Other members. Genes: FLAT13_04654 (A0A6V6ZBP1)

Pathway: L-phenylalanine degradation (amino-acid degradation) in Flavobacterium salmonis.
